L-leucine degradation in Fistulifera solaris

Class: Amino-acid degradation. Proteins placed by automatic annotation (unreviewed entries).

Sub-pathway: (S)-3-hydroxy-3-methylglutaryl-CoA from 3-isovaleryl-CoA
Step 2 of 3: methylcrotonoyl-CoA carboxylase (EC 6.4.1.4). Genes: FisN_15Hh062 (A0A1Z5K9V2), FisN_15Lh062 (A0A1Z5KI15)
  3-methylbut-2-enoyl-CoA + hydrogencarbonate + ATP = 3-methyl-(2E)-glutaconyl-CoA + ADP + phosphate + H(+) [RHEA:13589]
